Siroheme biosynthesis in Chitinophaga niastensis

Class: Porphyrin-containing compound metabolism. Proteins placed by automatic annotation (unreviewed entries).

Sub-pathway: sirohydrochlorin from precorrin-2
Step 1 of 1: precorrin-2 dehydrogenase (EC 1.3.1.76). Genes: CLV51_11152 (A0A2P8H8V8)
  precorrin-2 + NAD(+) = sirohydrochlorin + NADH + 2 H(+) [RHEA:15613]
